Organism: Arthrobacter glacialis. Proteins placed by automatic annotation (unreviewed entries).

Sub-pathway: N(2)-acetyl-L-ornithine from L-glutamate
Step 1 of 4: amino-acid N-acetyltransferase (EC 2.3.1.1); glutamate N-acetyltransferase (EC 2.3.1.35). Genes: argJ (CVS27_14330, A0A2S3ZUZ3)
  L-glutamate + acetyl-CoA = N-acetyl-L-glutamate + CoA + H(+) [RHEA:24292]
  N(2)-acetyl-L-ornithine + L-glutamate = N-acetyl-L-glutamate + L-ornithine [RHEA:15349]
Step 2 of 4: acetylglutamate kinase (EC 2.7.2.8). Genes: argB (CVS27_14335, A0A2S3ZUC6)
  N-acetyl-L-glutamate + ATP = N-acetyl-L-glutamyl 5-phosphate + ADP [RHEA:14629]
Step 3 of 4: N-acetyl-gamma-glutamyl-phosphate reductase (EC 1.2.1.38). Genes: argC (CVS27_14325, A0A2S3ZU38)
  N-acetyl-L-glutamate 5-semialdehyde + phosphate + NADP(+) = N-acetyl-L-glutamyl 5-phosphate + NADPH + H(+) [RHEA:21588]
Step 4 of 4: acetylornithine transaminase (EC 2.6.1.11). Genes: argD (CVS27_14340, A0A2S3ZUK5)
  N(2)-acetyl-L-ornithine + 2-oxoglutarate = N-acetyl-L-glutamate 5-semialdehyde + L-glutamate [RHEA:18049]

Sub-pathway: carbamoyl phosphate from bicarbonate
Step 1 of 1: carbamoyl-phosphate synthase (glutamine-hydrolyzing) (EC 6.3.5.5). Genes: carA (CVS27_10165, A0A2S3ZWV4)
  hydrogencarbonate + L-glutamine + 2 ATP + H2O = carbamoyl phosphate + L-glutamate + 2 ADP + phosphate + 2 H(+) [RHEA:18633]
  L-glutamine + H2O = L-glutamate + NH4(+) [RHEA:15889]
Step 1 of 1: carbamoyl-phosphate synthase (glutamine-hydrolyzing) (EC 6.3.5.5); carbamoyl-phosphate synthase (ammonia) (EC 6.3.4.16). Genes: carB (CVS27_10170, A0A2S3ZX98)
  hydrogencarbonate + L-glutamine + 2 ATP + H2O = carbamoyl phosphate + L-glutamate + 2 ADP + phosphate + 2 H(+) [RHEA:18633]
  hydrogencarbonate + NH4(+) + 2 ATP = carbamoyl phosphate + 2 ADP + phosphate + 2 H(+) [RHEA:18029]

Sub-pathway: L-arginine from L-ornithine and carbamoyl phosphate
Step 2 of 3: argininosuccinate synthase (EC 6.3.4.5). Genes: argG (CVS27_14360, A0A2S3ZU83)
  L-citrulline + L-aspartate + ATP = 2-(N(omega)-L-arginino)succinate + AMP + diphosphate + H(+) [RHEA:10932]
Step 3 of 3: argininosuccinate lyase (EC 4.3.2.1). Genes: argH (CVS27_14365, A0A2S3ZUM0)
  2-(N(omega)-L-arginino)succinate = fumarate + L-arginine [RHEA:24020]

Not placed at a step:
Other members. Genes: argR (CVS27_14350, A0A2S3ZU55)

Pathway: L-arginine biosynthesis (amino-acid biosynthesis) in Arthrobacter glacialis.
